EMBL GEMs Pseudoruegeria sabulilitoris GJMS 35: Aromatic Acid Breakdown
Organism: Pseudoruegeria sabulilitoris GJMS 35
3 reactions and 4 genes.
The model file names no subsystems; reactions are grouped by the subsystem or pathway that their identifiers have in BiGG, VMH, KEGG or MetaCyc, so a group may be only a fragment of its pathway.

1. HPA permease (3HOXPACt2pp)
   H+ [periplasm] + 3 Hydroxyphenylacetic acid [periplasm] → H+ [cytosol] + 3 Hydroxyphenylacetic acid [cytosol]
   Genes: WP_068313912.1

2. HPA monooxygenase (3HPAOX), EC 1.14.14.9
   H+ + NADH + O2 + 3 Hydroxyphenylacetic acid → H2O + NAD+ + 3-4-Dihydroxyphenylacetate  (cytosol)
   Genes: WP_068308950.1 and WP_068308954.1

3. Phenylacetic acid transport via outer membrane porin (PACt1)
   Phenylacetic acid [extracellular space] ⇌ Phenylacetic acid [periplasm]
   Genes: WP_068312599.1

Genes: WP_068313912.1, WP_068308950.1, WP_068308954.1, WP_068312599.1